Alpha-ribazole biosynthesis in Kutzneria kofuensis

Class: Nucleoside biosynthesis. Proteins placed by automatic annotation (unreviewed entries).

Sub-pathway: alpha-ribazole from 5,6-dimethylbenzimidazole
Step 1 of 2: nicotinate-nucleotide--dimethylbenzimidazole phosphoribosyltransferase (EC 2.4.2.21). Genes: cobT (BJ998_001677, A0A7W9NFU4)
  5,6-dimethylbenzimidazole + nicotinate beta-D-ribonucleotide = alpha-ribazole 5'-phosphate + nicotinate + H(+) [RHEA:11196]
